# Riboflavin metabolism - Acetobacter orientalis
KEGG pathway aot00740
Organism: Acetobacter orientalis (Prokaryotes > Bacteria > Alphaproteobacteria > Acetobacter)
Genes are placed on KEGG's reference pathway by orthology. The organism may not use every step.
Class: Metabolism > Metabolism of cofactors and vitamins

Riboflavin biosynthesis, plants and bacteria, GTP => riboflavin/FMN/FAD (module M00125, partly present):
(1) GTP => 2,5-Diamino-6-(5-phospho-D-ribosylamino)pyrimidin-4(3H)-one. GTP + 4 H2O <=> Formate + 2,5-Diamino-6-(5-phospho-D-ribosylamino)pyrimidin-4(3H)-one + 2 Orthophosphate (R00425, EC 3.5.4.25). Catalysed by 3,4-dihydroxy 2-butanone 4-phosphate synthase / GTP cyclohydrolase II: AcetOri_orf01377.
(2) 2,5-Diamino-6-(5-phospho-D-ribosylamino)pyrimidin-4(3H)-one => 5-Amino-6-(5'-phosphoribosylamino)uracil. 2,5-Diamino-6-(5-phospho-D-ribosylamino)pyrimidin-4(3H)-one + H2O <=> 5-Amino-6-(5'-phosphoribosylamino)uracil + Ammonia (R03459, EC 3.5.4.26). Catalysed by diaminohydroxyphosphoribosylaminopyrimidine deaminase / 5-amino-6-(5-phosphoribosylamino)uracil reductase: AcetOri_orf01380.
(3) 5-Amino-6-(5'-phosphoribosylamino)uracil => 5-Amino-6-(5'-phospho-D-ribitylamino)uracil. 5-Amino-6-(5'-phospho-D-ribitylamino)uracil + NADP+ <=> 5-Amino-6-(5'-phosphoribosylamino)uracil + NADPH + H+ (R03458, EC 1.1.1.193). Catalysed by diaminohydroxyphosphoribosylaminopyrimidine deaminase / 5-amino-6-(5-phosphoribosylamino)uracil reductase: AcetOri_orf01380.
(4) 5-Amino-6-(5'-phospho-D-ribitylamino)uracil => 5-Amino-6-(1-D-ribitylamino)uracil. Reaction R07280. No gene is listed for this step.
(5) New starting compound: D-Ribulose 5-phosphate => L-3,4-Dihydroxybutan-2-one 4-phosphate. D-Ribulose 5-phosphate <=> L-3,4-Dihydroxybutan-2-one 4-phosphate + Formate (R07281, EC 4.1.99.12). Catalysed by 3,4-dihydroxy 2-butanone 4-phosphate synthase / GTP cyclohydrolase II: AcetOri_orf01377.
(6) 5-Amino-6-(1-D-ribitylamino)uracil + L-3,4-Dihydroxybutan-2-one 4-phosphate => 6,7-Dimethyl-8-(D-ribityl)lumazine. 5-Amino-6-(1-D-ribitylamino)uracil + L-3,4-Dihydroxybutan-2-one 4-phosphate <=> 6,7-Dimethyl-8-(D-ribityl)lumazine + 2 H2O + Orthophosphate (R04457, EC 2.5.1.78). Catalysed by 6,7-dimethyl-8-ribityllumazine synthase: AcetOri_orf01376.
(7) 6,7-Dimethyl-8-(D-ribityl)lumazine => Riboflavin. 2 6,7-Dimethyl-8-(D-ribityl)lumazine <=> Riboflavin + 5-Amino-6-(1-D-ribitylamino)uracil (R00066, EC 2.5.1.9). Catalysed by riboflavin synthase: AcetOri_orf01378.
(8) Riboflavin => FMN. ATP + Riboflavin <=> ADP + FMN (R00549, EC 2.7.1.26). Catalysed by riboflavin kinase / FMN adenylyltransferase: AcetOri_orf01570.
(9) FMN => FAD. ATP + FMN <=> Diphosphate + FAD (R00161, EC 2.7.7.2). Catalysed by riboflavin kinase / FMN adenylyltransferase: AcetOri_orf01570.

Further reactions:
* FMN => Riboflavin. FMN + H2O <=> Riboflavin + Orthophosphate (R00548, EC 3.1.3.2). Catalysed by acid phosphatase (class A): AcetOri_orf01841.
* Reduced FMN => Dimethylbenzimidazole. Reduced FMN + Oxygen <=> Dimethylbenzimidazole + D-Erythrose 4-phosphate + H2O (R09083, EC 1.13.11.79). Catalysed by 5,6-dimethylbenzimidazole synthase: AcetOri_orf03973.
